Organism: Lepidothrix coronata. Proteins placed by automatic annotation (unreviewed entries).

Sub-pathway: (N(omega)-L-arginino)succinate from L-aspartate and L-citrulline
Step 1 of 1: argininosuccinate synthase (EC 6.3.4.5). Genes: ASS1 (A0A6J0GVA2)
  L-citrulline + L-aspartate + ATP = 2-(N(omega)-L-arginino)succinate + AMP + diphosphate + H(+) [RHEA:10932]

Sub-pathway: L-ornithine and urea from L-arginine
Step 1 of 1: arginase (EC 3.5.3.1). Genes: ARG2 (A0A6J0IH31)
  L-arginine + H2O = urea + L-ornithine [RHEA:20569]

Not placed at a step:
Other members. Genes: OTC (A0A6J0GVY2)

Pathway: urea cycle (nitrogen metabolism) in Lepidothrix coronata.
